Ligand: LOC101258317
Organism: Solanum lycopersicum

Receptors in cell-cell communication lists:
- K4BVZ8: listed by PlantPhoneDB; from orthologs
- K4C9L4: listed by PlantPhoneDB; from orthologs
- K4CAK8: listed by PlantPhoneDB; from orthologs
- K4CCJ2: listed by PlantPhoneDB; from orthologs
- K4CQJ6: listed by PlantPhoneDB; from orthologs
- K4CTZ5: listed by PlantPhoneDB; from orthologs
- K4D3J1: listed by PlantPhoneDB; from orthologs
- K4DH42: listed by PlantPhoneDB; from orthologs